UDP-alpha-D-glucuronate biosynthesis in Amycolatopsis bartoniae

Class: Nucleotide-sugar biosynthesis. Proteins placed by automatic annotation (unreviewed entries).

Sub-pathway: UDP-alpha-D-glucuronate from UDP-alpha-D-glucose
Step 1 of 1: UDP-glucose 6-dehydrogenase (EC 1.1.1.22). Genes: ugd (GCM10017566_34880, A0A8H9ME56)
  UDP-alpha-D-glucose + 2 NAD(+) + H2O = UDP-alpha-D-glucuronate + 2 NADH + 3 H(+) [RHEA:23596]
